Menaquinone biosynthesis in Adhaeribacter arboris

Class: Quinol/quinone metabolism. Proteins placed by automatic annotation (unreviewed entries).

Sub-pathway: menaquinol from 1,4-dihydroxy-2-naphthoate
Step 1 of 2: 1,4-dihydroxy-2-naphthoate polyprenyltransferase (EC 2.5.1.74). Genes: menA (AHMF7605_13990, A0A2T2YGC2)
  an all-trans-polyprenyl diphosphate + 1,4-dihydroxy-2-naphthoate + H(+) = a 2-demethylmenaquinol + CO2 + diphosphate [RHEA:26478]
Step 2 of 2: demethylmenaquinone methyltransferase (EC 2.1.1.163). Genes: menG (AHMF7605_07350, A0A2T2YCY9)
  a 2-demethylmenaquinol + S-adenosyl-L-methionine = a menaquinol + S-adenosyl-L-homocysteine + H(+) [RHEA:42640]

Not placed at a step:
Member: 2-succinyl-5-enolpyruvyl-6-hydroxy-3-cyclohexene-1-carboxylic-acid synthase (EC 2.2.1.9). Genes: menD (AHMF7605_04700, A0A2T2YBK4)
  isochorismate + 2-oxoglutarate + H(+) = 5-enolpyruvoyl-6-hydroxy-2-succinyl-cyclohex-3-ene-1-carboxylate + CO2 [RHEA:25593]
